L-methionine biosynthesis via salvage pathway in Paucilactobacillus wasatchensis

Class: Amino-acid biosynthesis. Proteins placed by automatic annotation (unreviewed entries).

Other members. Genes: WDC_1321 (A0A0D1A5F8)
